Protein homeostasis > ubiquitin-proteasome system > 26S proteasome > 19S regulatory particle > non-ATPase components > regulatory component RPN10
Vaccinium macrocarpon, MapMan bin assignment (PLAZA 5.0)

Identifier: 19.2.5.2.2.9
Parent bin: Protein homeostasis > ubiquitin-proteasome system > 26S proteasome > 19S regulatory particle > non-ATPase components

Genes assigned to this bin (1):
- vmacro18406
